EMBL GEMs Tepidanaerobacter syntrophicus JL: Glycolysis / Gluconeogenesis
Organism: Tepidanaerobacter syntrophicus JL
13 reactions and 19 genes.
The model file names no subsystems; reactions are grouped by the subsystem or pathway that their identifiers have in BiGG, VMH, KEGG or MetaCyc, so a group may be only a fragment of its pathway.

reaction | equation | compartment | EC | gene rule | PMID
Enolase | D-Glycerate 2-phosphate ⇌ H2O + Phosphoenolpyruvate | cytosol | 4.2.1.11 | WP_059032535.1 | -
Pyruvate kinase | ADP + H+ + Phosphoenolpyruvate → ATP + Pyruvate | cytosol | 2.7.1.40 | WP_059031515.1 | -
L-lactate dehydrogenase | L-Lactate + NAD+ ⇌ H+ + NADH + Pyruvate | cytosol | 1.1.1.27 | WP_059033107.1 | -
Glycine-cleavage complex | NAD+ + Dihydrolipolprotein → H+ + NADH + Lipoylprotein | cytosol | 1.8.1.4 | WP_059033562.1 | -
Hexokinase (D-glucose:ATP) | ATP + D-Glucose → ADP + D-Glucose 6-phosphate + H+ | cytosol | 2.7.1.2 | WP_059031092.1 or WP_059032443.1 or WP_059033619.1 or WP_059033654.1 | -
Glucose-6-phosphate isomerase | D-Glucose 6-phosphate ⇌ D-Fructose 6-phosphate | cytosol | 5.3.1.9 | WP_059031602.1 | -
Fructose 6-phosphate aldolase | D-Fructose 6-phosphate ⇌ Dihydroxyacetone + Glyceraldehyde 3-phosphate | cytosol | 4.1.2 | WP_083497645.1 | -
Fructose-bisphosphate aldolase | D-Fructose 1,6-bisphosphate ⇌ Dihydroxyacetone phosphate + Glyceraldehyde 3-phosphate | cytosol | 4.1.2.13 | WP_059032489.1 | -
Triose-phosphate isomerase | Dihydroxyacetone phosphate ⇌ Glyceraldehyde 3-phosphate | cytosol | 5.3.1.1 | WP_059032537.1 or WP_059032538.1 | -
Glyceraldehyde-3-phosphate dehydrogenase | Glyceraldehyde 3-phosphate + NAD+ + Phosphate ⇌ 3-Phospho-D-glyceroyl phosphate + H+ + NADH | cytosol | 1.2.1.59 | WP_059032540.1 | -
Phosphoglycerate kinase | 3-Phospho-D-glycerate + ATP ⇌ 3-Phospho-D-glyceroyl phosphate + ADP | cytosol | 2.7.2.3 | WP_059032538.1 | -
Phosphofructokinase | ATP + D-Fructose 6-phosphate → ADP + D-Fructose 1,6-bisphosphate + H+ | cytosol | 2.7.1.11 | WP_059031516.1 or WP_059032687.1 | -
Phosphoglycerate mutase | D-Glycerate 2-phosphate ⇌ 3-Phospho-D-glycerate | cytosol | 5.4.2.12 | WP_059032213.1 or WP_059032536.1 or WP_059033365.1 | -